L-leucine biosynthesis in Cordyceps militaris CM01

Class: Amino-acid biosynthesis. Proteins placed by automatic annotation (unreviewed entries).

Sub-pathway: L-leucine from 3-methyl-2-oxobutanoate
Step 2 of 4: 3-isopropylmalate dehydratase (EC 4.2.1.33). Genes: CCM_04181 (G3JDY3)
  (2R,3S)-3-isopropylmalate = (2S)-2-isopropylmalate [RHEA:32287]
